Pathway: Biotin metabolism - Ruminococcus bovis
KEGG pathway ruj00780
Organism: Ruminococcus bovis (Prokaryotes > Bacteria > Clostridia > Ruminococcus)
Derived from the reference map by orthology, which does not show that the pathway is active here.
Class: Metabolism > Metabolism of cofactors and vitamins

Biotin (vitamin H or vitamin B7) is the essential cofactor of biotin-dependent carboxylases, such as pyruvate carboxylase and acetyl-CoA carboxylase. Mammals cannot synthesize biotin, while in bacteria, fungi, and plants it is synthesized from pimelate thioester through different pathways. In E. coli and many organisms, pimelate thioester is derived from malonyl-ACP. The pathway starts with the methylation to malonyl-ACP methyl ester, followed by the fatty acid chain elongation cycle to form pimeloyl-ACP methyl ester, which is then demethylated to form pimeloyl-ACP. Pimeloyl-ACP is converted to biotin through the final four steps in the biotin bicyclic ring assembly, which are conserved among biotin-producing organisms. In B. subtilis, biotin is derived from pimeloyl-ACP formed by oxidative cleavage of long-chain acyl-ACPs. Some bacteria synthesize biotin from pimeloyl-CoA derived from pimelate. Biotin is covalently attached to biotin-dependent carboxylase by biotin protein ligase, also known as holocarboxylase synthase in mammals, to form an active holocarboxylase. After degradation of the biotinylated carboxylase into biocytin, it is further degraded by biotinidase to release free biotin, which is recycled in holocarboxylase synthesis. Biotin is catabolized by beta-oxidation of the valeric acid side chain or oxidation of sulfur in the heterocyclic ring.

Pimeloyl-ACP biosynthesis, BioC-BioH pathway, malonyl-ACP => pimeloyl-ACP (module M00572, partly present)
1) Malonyl-[acyl-carrier protein] => Malonyl-[acp] methyl ester. Reaction R09543. No gene is listed for this step.
2) Malonyl-[acp] methyl ester => 3-Ketoglutaryl-[acp] methyl ester. Malonyl-[acp] methyl ester + Malonyl-[acyl-carrier protein] <=> 3-Ketoglutaryl-[acp] methyl ester + CO2 + Acyl-carrier protein (R10115, EC 2.3.1.179). Catalysed by 3-oxoacyl-[acyl-carrier-protein] synthase II: fabF (E5Z56_01030), fabF (E5Z56_07385).
3) 3-Ketoglutaryl-[acp] methyl ester => 3-Hydroxyglutaryl-[acp] methyl ester. 3-Ketoglutaryl-[acp] methyl ester + NADPH + H+ <=> 3-Hydroxyglutaryl-[acp] methyl ester + NADP+ (R10116, EC 1.1.1.100). Catalysed by 3-oxoacyl-[acyl-carrier protein] reductase: E5Z56_05920, fabG (E5Z56_07380).
4) 3-Hydroxyglutaryl-[acp] methyl ester => Enoylglutaryl-[acp] methyl ester. 3-Hydroxyglutaryl-[acp] methyl ester <=> Enoylglutaryl-[acp] methyl ester + H2O (R10117, EC 4.2.1.59). Catalysed by 3-hydroxyacyl-[acyl-carrier-protein] dehydratase: E5Z56_07395.
5) Enoylglutaryl-[acp] methyl ester => Glutaryl-[acp] methyl ester. Reaction R10118. No gene is listed for this step.
6) Glutaryl-[acp] methyl ester => 3-Ketopimeloyl-[acp] methyl ester. Glutaryl-[acp] methyl ester + Malonyl-[acyl-carrier protein] <=> 3-Ketopimeloyl-[acp] methyl ester + CO2 + Acyl-carrier protein (R10119, EC 2.3.1.179). Catalysed by 3-oxoacyl-[acyl-carrier-protein] synthase II: fabF.
7) 3-Ketopimeloyl-[acp] methyl ester => 3-Hydroxypimeloyl-[acp] methyl ester. 3-Ketopimeloyl-[acp] methyl ester + NADPH + H+ <=> 3-Hydroxypimeloyl-[acp] methyl ester + NADP+ (R10120, EC 1.1.1.100). Catalysed by 3-oxoacyl-[acyl-carrier protein] reductase: E5Z56_05920, fabG.
8) 3-Hydroxypimeloyl-[acp] methyl ester => Enoylpimeloyl-[acp] methyl ester. 3-Hydroxypimeloyl-[acp] methyl ester <=> Enoylpimeloyl-[acp] methyl ester + H2O (R10121, EC 4.2.1.59). Catalysed by 3-hydroxyacyl-[acyl-carrier-protein] dehydratase: E5Z56_07395.
9) Enoylpimeloyl-[acp] methyl ester => Pimeloyl-[acyl-carrier protein] methyl ester. Reaction R10122. No gene is listed for this step.
10) Pimeloyl-[acyl-carrier protein] methyl ester => Pimeloyl-[acyl-carrier protein]. Reaction R09725. No gene is listed for this step.

Further reactions
Dethiobiotin => Biotin. Dethiobiotin + Sulfur donor + 2 S-Adenosyl-L-methionine + 2 e- + 2 H+ <=> Biotin + 2 L-Methionine + 2 5'-Deoxyadenosine (R01078, EC 2.8.1.6). Catalysed by biotin synthase: bioB (E5Z56_10740), hydE (E5Z56_07095).
Biotin => Biotinyl-5'-AMP. ATP + Biotin <=> Diphosphate + Biotinyl-5'-AMP (R01074, EC 6.3.4.15). Catalysed by BirA family transcriptional regulator, biotin operon repressor / biotin---[acetyl-CoA-carboxylase] ligase: E5Z56_05855.
Biotinyl-5'-AMP => Holo-[carboxylase]. Biotinyl-5'-AMP + Apo-[carboxylase] <=> AMP + Holo-[carboxylase] (R05145, EC 6.3.4.15). Catalysed by BirA family transcriptional regulator, biotin operon repressor / biotin---[acetyl-CoA-carboxylase] ligase: E5Z56_05855.
